Protein modification > phosphorylation > protein kinase (TLK)
Musa acuminata, MapMan bin assignment (PLAZA 5.0)

Identifier: 18.4.20
Parent bin: Protein modification > phosphorylation

Genes assigned to this bin (2):
- Ma03_g26790
- Ma08_g04560
